Pathway: Lipoic acid metabolism - Kosmotoga olearia
KEGG pathway kol00785
Organism: Kosmotoga olearia (Prokaryotes > Bacteria > Thermotogota > Kosmotoga)
Projected from a reference pathway through KEGG orthologs, so not all of it need apply to this organism.
Class: Metabolism > Metabolism of cofactors and vitamins

## Glycine cleavage system (module M00621, complete in this genome)
1. Glycine + Lipoylprotein <=> [Protein]-S8-aminomethyldihydrolipoyllysine + CO2 (R03425, EC 1.4.4.2). Catalysed by glycine cleavage system P protein (glycine dehydrogenase) subunit 1: Kole_1620; glycine cleavage system P protein (glycine dehydrogenase) subunit 2: Kole_1619.
2. [Protein]-S8-aminomethyldihydrolipoyllysine + Tetrahydrofolate <=> Dihydrolipoylprotein + 5,10-Methylenetetrahydrofolate + Ammonia (R04125, EC 2.1.2.10). Catalysed by glycine cleavage system T protein (aminomethyltransferase): Kole_1622.
3. Dihydrolipoylprotein <=> Lipoylprotein. Dihydrolipoylprotein + NAD+ <=> Lipoylprotein + NADH + H+ (R03815, EC 1.8.1.4). Catalysed by dihydrolipoyl dehydrogenase: Kole_1390.
4. From the substrate of step 2: Glycine + Tetrahydrofolate => Ammonia + 5,10-Methylenetetrahydrofolate. Glycine + Tetrahydrofolate + NAD+ <=> 5,10-Methylenetetrahydrofolate + Ammonia + CO2 + NADH + H+ (R01221, EC 1.4.1.27). Catalysed by glycine cleavage system P protein (glycine dehydrogenase) subunit 1: Kole_1620; glycine cleavage system P protein (glycine dehydrogenase) subunit 2: Kole_1619; dihydrolipoyl dehydrogenase: Kole_1390; glycine cleavage system T protein (aminomethyltransferase): Kole_1622; glycine cleavage system H protein: Kole_1621.

## Further reactions
* Octanoyl-[acp] => [Glycine cleavage system H]-N6-octanoyl-L-lysine. Octanoyl-[acp] + Glycine cleavage system H <=> [Glycine cleavage system H]-N6-octanoyl-L-lysine + Acyl-carrier protein (R12428, EC 2.3.1.181). Catalysed by lipoyl(octanoyl) transferase: Kole_0477.
* Enzyme N6-(dihydrolipoyl)lysine <=> Enzyme N6-(lipoyl)lysine. Enzyme N6-(dihydrolipoyl)lysine + NAD+ <=> Enzyme N6-(lipoyl)lysine + NADH + H+ (R07618, EC 1.8.1.4). Catalysed by dihydrolipoyl dehydrogenase: Kole_1390.
* [Glycine cleavage system H]-N6-octanoyl-L-lysine <=> Dihydrolipoylprotein (R12691). Catalysed by lipoyl synthase: Kole_0475; lipoyl synthase: Kole_0476.

## Modules complete in this genome
* Glycine cleavage system (M00621)
* Pyruvate oxidation, pyruvate => acetyl-CoA (M00307)
